Organism: Haloprofundus marisrubri. Proteins placed by automatic annotation (unreviewed entries).

Sub-pathway: CoA from (R)-pantothenate
Step 3 of 5: phosphopantothenoylcysteine decarboxylase (EC 4.1.1.36); phosphopantothenate--cysteine ligase (CTP) (EC 6.3.2.5). Genes: coaBC (AUR64_10020, A0A0W1R923)
  N-[(R)-4-phosphopantothenoyl]-L-cysteine + H(+) = (R)-4'-phosphopantetheine + CO2 [RHEA:16793]
  (R)-4'-phosphopantothenate + L-cysteine + CTP = N-[(R)-4-phosphopantothenoyl]-L-cysteine + CMP + diphosphate + H(+) [RHEA:19397]
Step 4 of 5: pantetheine-phosphate adenylyltransferase (EC 2.7.7.3). Genes: coaD (AUR64_04905, A0A0W1RCX6)
  (R)-4'-phosphopantetheine + ATP + H(+) = 3'-dephospho-CoA + diphosphate [RHEA:19801]

Not placed at a step:
Member: 3-methyl-2-oxobutanoate hydroxymethyltransferase (EC 2.1.2.11). Genes: panB (AUR64_18615, A0A0W1R5M9)
  (6R)-5,10-methylene-5,6,7,8-tetrahydrofolate + 3-methyl-2-oxobutanoate + H2O = 2-dehydropantoate + (6S)-5,6,7,8-tetrahydrofolate [RHEA:11824]
Member: aspartate 1-decarboxylase (EC 4.1.1.11). Genes: mfnA (AUR64_08490, A0A0W1R8C5)
  L-aspartate + H(+) = beta-alanine + CO2 [RHEA:19497]
Member: 4-phosphopantoate--beta-alanine ligase (EC 6.3.2.36). Genes: AUR64_08355 (A0A0W1R8N0)
  (R)-4-phosphopantoate + beta-alanine + ATP = (R)-4'-phosphopantothenate + AMP + diphosphate + H(+) [RHEA:27930]
Member: pantoate kinase (EC 2.7.1.169). Genes: AUR64_08350 (A0A0W1R8F8)
  (R)-pantoate + ATP = (R)-4-phosphopantoate + ADP + H(+) [RHEA:28246]
Member: GTP-dependent dephospho-CoA kinase (EC 2.7.1.237). Genes: AUR64_13695 (A0A0W1R6D9)
  3'-dephospho-CoA + GTP = GDP + CoA + H(+) [RHEA:61156]
Member: 2-dehydropantoate 2-reductase (EC 1.1.1.169). Genes: AUR64_01435 (A0A0W1R3G9)
  (R)-pantoate + NAD(+) = 2-dehydropantoate + NADH + H(+) [RHEA:61292]
  (R)-pantoate + NADP(+) = 2-dehydropantoate + NADPH + H(+) [RHEA:16233]

Pathway: coenzyme A biosynthesis (cofactor biosynthesis) in Haloprofundus marisrubri.
